# Nucleotide excision repair - Methylobacterium fujisawaense
KEGG pathway mfuj03420
Organism: Methylobacterium fujisawaense (Prokaryotes > Bacteria > Alphaproteobacteria > Methylobacterium)
Genes are placed on KEGG's reference pathway by orthology. The organism may not use every step.
Only part of this genome's gene assignments is listed here.
Class: Genetic Information Processing > Replication and repair

[Genes]
  ligA (ABC766_10920): DNA ligase (NAD+) [K01972; EC 6.5.1.2]
  polA (ABC766_21650): DNA polymerase I [K02335; EC 2.7.7.7]
  uvrB (ABC766_05055): excinuclease ABC subunit B [K03702]
  uvrC (ABC766_12395): excinuclease ABC subunit C [K03703]
